Transport in synthetic bacterium JCVI-Syn3A
Subsystem of iMB155_NoH2O (Luthey-Schulten-Lab/Minimal_Cell), a genome-scale metabolic model of synthetic bacterium JCVI-Syn3A. It holds 63 reactions and 44 genes.
The model file names no subsystems; reactions are grouped by the subsystem or pathway that their identifiers have in BiGG, VMH, KEGG or MetaCyc, so a group may be only a fragment of its pathway.

1. ATPase
   ATP [cytosol] → ADP [cytosol] + 4 H+ [extracellular space] + Phosphate [cytosol]
   Genes: MMSYN1_0789 and MMSYN1_0790 and MMSYN1_0791 and MMSYN1_0792 and MMSYN1_0793 and MMSYN1_0794 and MMSYN1_0795 and MMSYN1_0796

2. D-glucose transport via PEP:Pyr PTS
   D-Glucose [extracellular space] + Phosphoenolpyruvate [cytosol] → D-Glucose 6-phosphate [cytosol] + Pyruvate [cytosol]
   Genes: MMSYN1_0233 and MMSYN1_0694 and MMSYN1_0234 and MMSYN1_0779

3. D-glucosamine transport via PEP:Pyr PTS
   D-Glucosamine [extracellular space] + Phosphoenolpyruvate [cytosol] → D-Glucosamine 6-phosphate [cytosol] + Pyruvate [cytosol]
   Genes: MMSYN1_0233 and MMSYN1_0694 and MMSYN1_0234 and MMSYN1_0779

4. D-mannose transport via PEP:Pyr PTS
   D-Mannose [extracellular space] + Phosphoenolpyruvate [cytosol] → D-Mannose 6-phosphate [cytosol] + Pyruvate [cytosol]
   Genes: MMSYN1_0233 and MMSYN1_0694 and MMSYN1_0234 and MMSYN1_0779

5. AMANabc
   N-Acetyl-D-mannosamine [extracellular space] + ATP [cytosol] → N-Acetyl-D-mannosamine [cytosol] + ADP [cytosol] + Phosphate [cytosol]

6. ACt
   Acetate [cytosol] ⇌ Acetate [extracellular space] + H+ [extracellular space]

7. FAt
   fatty acid [extracellular space] ⇌ fatty acid [cytosol]

8. CHOLt
   cholesterol [extracellular space] ⇌ cholesterol [cytosol]

9. TAGt
   triacylglycerol [extracellular space] ⇌ triacylglycerol [cytosol]

10. RIBFLVabc
   ATP [cytosol] + riboflavin [extracellular space] → ADP [cytosol] + Phosphate [cytosol] + Riboflavin [cytosol]
   Genes: MMSYN1_0641 and MMSYN1_0642 and MMSYN1_0643 and MMSYN1_0877

11. P5Pabc
   ATP [cytosol] + pyridoxal phosphate [extracellular space] → ADP [cytosol] + Phosphate [cytosol] + pyridoxal phosphate [cytosol]
   Genes: MMSYN1_0641 and MMSYN1_0642 and MMSYN1_0643 and MMSYN1_0345

12. 5FTHFabc
   5-formyltetrahydrofolate [extracellular space] + ATP [cytosol] → 5-Formyltetrahydrofolate [cytosol] + ADP [cytosol] + Phosphate [cytosol]
   Genes: MMSYN1_0641 and MMSYN1_0642 and MMSYN1_0643 and MMSYN1_0822

13. COAabc
   ATP [cytosol] + CoA [extracellular space] → ADP [cytosol] + CoA [cytosol] + Phosphate [cytosol]
   Genes: MMSYN1_0641 and MMSYN1_0642 and MMSYN1_0643 and MMSYN1_0836

14. THMPPabc
   ATP [cytosol] + thiamin diphosphate [extracellular space] → ADP [cytosol] + Phosphate [cytosol] + thiamin diphosphate [cytosol]
   Genes: MMSYN1_0706 and MMSYN1_0707 and MMSYN1_0708

15. SPRMabc
   ATP [cytosol] + spermine [extracellular space] → ADP [cytosol] + Phosphate [cytosol] + spermine [cytosol]
   Genes: MMSYN1_0195 and MMSYN1_0196 and MMSYN1_0197

16. LIPTA
   PdhC [cytosol] + ATP [cytosol] + lipoyllysine [extracellular space] → ADP [cytosol] + lipoyl-PdhC [cytosol] + L-Lysine [cytosol] + Phosphate [cytosol]
   Genes: MMSYN1_0401

17. CYTDabc
   ATP [cytosol] + Cytidine [extracellular space] → ADP [cytosol] + Cytidine [cytosol] + Phosphate [cytosol]
   Genes: MMSYN1_0008 and MMSYN1_0009 and MMSYN1_0010 and MMSYN1_0011

18. DCYTabc
   ATP [cytosol] + Deoxycytidine [extracellular space] → ADP [cytosol] + Deoxycytidine [cytosol] + Phosphate [cytosol]
   Genes: MMSYN1_0008 and MMSYN1_0009 and MMSYN1_0010 and MMSYN1_0011

19. URIabc
   ATP [cytosol] + Uridine [extracellular space] → ADP [cytosol] + Phosphate [cytosol] + Uridine [cytosol]
   Genes: MMSYN1_0008 and MMSYN1_0009 and MMSYN1_0010 and MMSYN1_0011

20. DURIabc
   ATP [cytosol] + Deoxyuridine [extracellular space] → ADP [cytosol] + Deoxyuridine [cytosol] + Phosphate [cytosol]
   Genes: MMSYN1_0008 and MMSYN1_0009 and MMSYN1_0010 and MMSYN1_0011

21. THMDabc
   ATP [cytosol] + Thymidine [extracellular space] → ADP [cytosol] + Phosphate [cytosol] + Thymidine [cytosol]
   Genes: MMSYN1_0008 and MMSYN1_0009 and MMSYN1_0010 and MMSYN1_0011

22. ADNabc
   Adenosine [extracellular space] + ATP [cytosol] → Adenosine [cytosol] + ADP [cytosol] + Phosphate [cytosol]
   Genes: MMSYN1_0008 and MMSYN1_0009 and MMSYN1_0010 and MMSYN1_0011

23. DADNabc
   ATP [cytosol] + Deoxyadenosine [extracellular space] → ADP [cytosol] + Deoxyadenosine [cytosol] + Phosphate [cytosol]
   Genes: MMSYN1_0008 and MMSYN1_0009 and MMSYN1_0010 and MMSYN1_0011

24. GSNabc
   ATP [cytosol] + Guanosine [extracellular space] → ADP [cytosol] + Guanosine [cytosol] + Phosphate [cytosol]
   Genes: MMSYN1_0008 and MMSYN1_0009 and MMSYN1_0010 and MMSYN1_0011

25. DGSNabc
   ATP [cytosol] + Deoxyguanosine [extracellular space] → ADP [cytosol] + Deoxyguanosine [cytosol] + Phosphate [cytosol]
   Genes: MMSYN1_0008 and MMSYN1_0009 and MMSYN1_0010 and MMSYN1_0011

26. Uracil transport in via proton symport
   H+ [extracellular space] + Uracil [extracellular space] → Uracil [cytosol]

27. Kt6
   ATP [cytosol] + Potassium [extracellular space] + Sodium [cytosol] → ADP [cytosol] + Potassium [cytosol] + Sodium [extracellular space] + Phosphate [cytosol]
   Genes: MMSYN1_0685 and MMSYN1_0686

28. Magnesium transport via ABC system, EC 3.6.3.2
   ATP [cytosol] + Magnesium [extracellular space] → ADP [cytosol] + Magnesium [cytosol] + Phosphate [cytosol]
   Genes: MMSYN1_0787

29. CLt
   Chloride [extracellular space] ⇌ Chloride [cytosol]

30. Phosphate transport via ABC system, EC 3.6.3.27
   ATP [cytosol] + Phosphate [extracellular space] → ADP [cytosol] + 2 Phosphate [cytosol]
   Genes: MMSYN1_0425 and MMSYN1_0426 and MMSYN1_0427

31. ARG4abc
   Tetra-L-arginine [extracellular space] + ATP [cytosol] → ADP [cytosol] + Tetra-L-arginine [cytosol] + Phosphate [cytosol]
   Genes: MMSYN1_0165 and MMSYN1_0166 and MMSYN1_0167 and MMSYN1_0168 and MMSYN1_0169

32. ASP4abc
   Tetra-L-aspartate [extracellular space] + ATP [cytosol] → ADP [cytosol] + Tetra-L-aspartate [cytosol] + Phosphate [cytosol]
   Genes: MMSYN1_0165 and MMSYN1_0166 and MMSYN1_0167 and MMSYN1_0168 and MMSYN1_0169

33. GLU4abc
   ATP [cytosol] + Tetra-L-glutamate [extracellular space] → ADP [cytosol] + Tetra-L-glutamate [cytosol] + Phosphate [cytosol]
   Genes: MMSYN1_0165 and MMSYN1_0166 and MMSYN1_0167 and MMSYN1_0168 and MMSYN1_0169

34. GLY4abc
   ATP [cytosol] + Tetra-glycine [extracellular space] → ADP [cytosol] + Tetra-glycine [cytosol] + Phosphate [cytosol]
   Genes: MMSYN1_0165 and MMSYN1_0166 and MMSYN1_0167 and MMSYN1_0168 and MMSYN1_0169

35. ISO4abc
   ATP [cytosol] + Tetra-L-isoleucine [extracellular space] → ADP [cytosol] + Tetra-L-isoleucine [cytosol] + Phosphate [cytosol]
   Genes: MMSYN1_0165 and MMSYN1_0166 and MMSYN1_0167 and MMSYN1_0168 and MMSYN1_0169

36. ALA4abc
   Tetra-L-alanine [extracellular space] + ATP [cytosol] → ADP [cytosol] + Tetra-L-alanine [cytosol] + Phosphate [cytosol]
   Genes: MMSYN1_0165 and MMSYN1_0166 and MMSYN1_0167 and MMSYN1_0168 and MMSYN1_0169

37. ASN4abc
   Tetra-L-asparagine [extracellular space] + ATP [cytosol] → ADP [cytosol] + Tetra-L-asparagine [cytosol] + Phosphate [cytosol]
   Genes: MMSYN1_0165 and MMSYN1_0166 and MMSYN1_0167 and MMSYN1_0168 and MMSYN1_0169

38. LEU4abc
   ATP [cytosol] + Tetra-L-leucine [extracellular space] → ADP [cytosol] + Tetra-L-leucine [cytosol] + Phosphate [cytosol]
   Genes: MMSYN1_0165 and MMSYN1_0166 and MMSYN1_0167 and MMSYN1_0168 and MMSYN1_0169

39. GLN4abc
   ATP [cytosol] + Tetra-L-glutamine [extracellular space] → ADP [cytosol] + Tetra-L-glutamine [cytosol] + Phosphate [cytosol]
   Genes: MMSYN1_0165 and MMSYN1_0166 and MMSYN1_0167 and MMSYN1_0168 and MMSYN1_0169

40. HIS4abc
   ATP [cytosol] + Tetra-L-histidine [extracellular space] → ADP [cytosol] + Tetra-L-histidine [cytosol] + Phosphate [cytosol]
   Genes: MMSYN1_0165 and MMSYN1_0166 and MMSYN1_0167 and MMSYN1_0168 and MMSYN1_0169

41. LYS4abc
   ATP [cytosol] + Tetra-L-lysine [extracellular space] → ADP [cytosol] + Tetra-L-lysine [cytosol] + Phosphate [cytosol]
   Genes: MMSYN1_0165 and MMSYN1_0166 and MMSYN1_0167 and MMSYN1_0168 and MMSYN1_0169

42. PRO4abc
   ATP [cytosol] + Tetra-L-proline [extracellular space] → ADP [cytosol] + Phosphate [cytosol] + Tetra-L-proline [cytosol]
   Genes: MMSYN1_0165 and MMSYN1_0166 and MMSYN1_0167 and MMSYN1_0168 and MMSYN1_0169

43. PHE4abc
   ATP [cytosol] + Tetra-L-phenylalanine [extracellular space] → ADP [cytosol] + Tetra-L-phenylalanine [cytosol] + Phosphate [cytosol]
   Genes: MMSYN1_0165 and MMSYN1_0166 and MMSYN1_0167 and MMSYN1_0168 and MMSYN1_0169

44. THR4abc
   ATP [cytosol] + Tetra-L-threonine [extracellular space] → ADP [cytosol] + Phosphate [cytosol] + Tetra-L-threonine [cytosol]
   Genes: MMSYN1_0165 and MMSYN1_0166 and MMSYN1_0167 and MMSYN1_0168 and MMSYN1_0169

45. TRP4abc
   ATP [cytosol] + Tetra-L-tryptophan [extracellular space] → ADP [cytosol] + Phosphate [cytosol] + Tetra-L-tryptophan [cytosol]
   Genes: MMSYN1_0165 and MMSYN1_0166 and MMSYN1_0167 and MMSYN1_0168 and MMSYN1_0169

46. TYR4abc
   ATP [cytosol] + Tetra-L-tyrosine [extracellular space] → ADP [cytosol] + Phosphate [cytosol] + Tetra-L-tyrosine [cytosol]
   Genes: MMSYN1_0165 and MMSYN1_0166 and MMSYN1_0167 and MMSYN1_0168 and MMSYN1_0169

47. VAL4abc
   ATP [cytosol] + Tetra-L-valine [extracellular space] → ADP [cytosol] + Phosphate [cytosol] + Tetra-L-valine [cytosol]
   Genes: MMSYN1_0165 and MMSYN1_0166 and MMSYN1_0167 and MMSYN1_0168 and MMSYN1_0169

48. SER4abc
   ATP [cytosol] + Tetra-L-serine [extracellular space] → ADP [cytosol] + Phosphate [cytosol] + Tetra-L-serine [cytosol]
   Genes: MMSYN1_0165 and MMSYN1_0166 and MMSYN1_0167 and MMSYN1_0168 and MMSYN1_0169

49. MET4abc
   ATP [cytosol] + Tetra-L-methionine [extracellular space] → ADP [cytosol] + Tetra-L-methionine [cytosol] + Phosphate [cytosol]
   Genes: MMSYN1_0165 and MMSYN1_0166 and MMSYN1_0167 and MMSYN1_0168 and MMSYN1_0169

50. ASPt2pr
   L-Aspartate [extracellular space] + 2 H+ [extracellular space] → L-Aspartate [cytosol]
   Genes: MMSYN1_0886

51. GLUt2pr
   L-Glutamate [extracellular space] + 2 H+ [extracellular space] → L-Glutamate [cytosol]
   Genes: MMSYN1_0886

52. ISOt2r
   H+ [extracellular space] + L-Isoleucine [extracellular space] → L-Isoleucine [cytosol]
   Genes: MMSYN1_0876 or MMSYN1_0878

53. L asparagine reversible transport via proton symport
   L-Asparagine [extracellular space] + H+ [extracellular space] → L-Asparagine [cytosol]
   Genes: MMSYN1_0876 or MMSYN1_0878

54. L leucine reversible transport via proton symport
   H+ [extracellular space] + L-Leucine [extracellular space] → L-Leucine [cytosol]
   Genes: MMSYN1_0876 or MMSYN1_0878

55. L histidine reversible transport via proton symport
   H+ [extracellular space] + L-Histidine [extracellular space] → L-Histidine [cytosol]
   Genes: MMSYN1_0876 or MMSYN1_0878

56. L phenylalanine reversible transport via proton symport
   H+ [extracellular space] + L-Phenylalanine [extracellular space] → L-Phenylalanine [cytosol]
   Genes: MMSYN1_0876 or MMSYN1_0878

57. L threonine reversible transport via proton symport
   H+ [extracellular space] + L-Threonine [extracellular space] → L-Threonine [cytosol]
   Genes: MMSYN1_0876 or MMSYN1_0878

58. L tryptophan reversible transport via proton symport
   H+ [extracellular space] + L-Tryptophan [extracellular space] → L-Tryptophan [cytosol]
   Genes: MMSYN1_0876 or MMSYN1_0878

59. L tyrosine reversible transport via proton symport
   H+ [extracellular space] + L-Tyrosine [extracellular space] → L-Tyrosine [cytosol]
   Genes: MMSYN1_0876 or MMSYN1_0878

60. L valine reversible transport via proton symport
   H+ [extracellular space] + L-Valine [extracellular space] → L-Valine [cytosol]
   Genes: MMSYN1_0876 or MMSYN1_0878

61. L serine reversible transport via proton symport
   H+ [extracellular space] + L-Serine [extracellular space] → L-Serine [cytosol]
   Genes: MMSYN1_0876 or MMSYN1_0878

62. NH3t
   NH3 [extracellular space] ⇌ NH3 [cytosol]

63. HCYSt
   L-Homocysteine [cytosol] → L-homocysteine [extracellular space]